Ribosome biogenesis in eukaryotes - Neisseria musculi
KEGG pathway nmus03008
Organism: Neisseria musculi (Prokaryotes > Bacteria > Betaproteobacteria > Neisseria)
Genes are placed on KEGG's reference pathway by orthology. The organism may not use every step.
Class: Genetic Information Processing > Translation

[Genes]
rnc (H7A79_1439): ribonuclease III [K03685; EC 3.1.26.3]
H7A79_2511: exonuclease family protein [K13288; EC 3.1.-.-]
